Pathway: Valine, leucine and isoleucine degradation - Kosakonia sp. MUSA4
KEGG pathway kou00280
Organism: Kosakonia sp. MUSA4 (Prokaryotes > Bacteria > Enterobacteria > Kosakonia)
The steps and any description are KEGG's general ones. This genome's genes are matched to them by orthology.
Class: Metabolism > Amino acid metabolism

## Reactions
* L-Leucine <=> 4-Methyl-2-oxopentanoate. L-Leucine + 2-Oxoglutarate <=> 4-Methyl-2-oxopentanoate + L-Glutamate (R01090, EC 2.6.1.42). Catalysed by branched-chain amino acid aminotransferase: C0557_27135.
* Enzyme N6-(dihydrolipoyl)lysine => Enzyme N6-(lipoyl)lysine. Enzyme N6-(dihydrolipoyl)lysine + NAD+ <=> Enzyme N6-(lipoyl)lysine + NADH + H+ (R07618, EC 1.8.1.4). Catalysed by dihydrolipoyl dehydrogenase: lpdA (C0557_03240).
* (S)-3-Hydroxy-3-methylglutaryl-CoA => Acetoacetate. (S)-3-Hydroxy-3-methylglutaryl-CoA <=> Acetyl-CoA + Acetoacetate (R01360, EC 4.1.3.4). Catalysed by hydroxymethylglutaryl-CoA lyase: C0557_11855.
* (R)-Methylmalonyl-CoA <=> Succinyl-CoA (R00833, EC 5.4.99.2). Catalysed by methylmalonyl-CoA mutase: C0557_05940.
* 2-Methylbut-2-enoyl-CoA => (2S,3S)-3-Hydroxy-2-methylbutanoyl-CoA. (2S,3S)-3-Hydroxy-2-methylbutanoyl-CoA <=> 2-Methylbut-2-enoyl-CoA + H2O (R04204, EC 4.2.1.17). Catalysed by 3-hydroxyacyl-CoA dehydrogenase / enoyl-CoA hydratase / 3-hydroxybutyryl-CoA epimerase: fadJ (C0557_17620); 3-hydroxyacyl-CoA dehydrogenase / enoyl-CoA hydratase / 3-hydroxybutyryl-CoA epimerase / enoyl-CoA isomerase: fadB (C0557_27500).
* (2S,3S)-3-Hydroxy-2-methylbutanoyl-CoA <=> 2-Methylacetoacetyl-CoA. (2S,3S)-3-Hydroxy-2-methylbutanoyl-CoA + NAD+ <=> 2-Methylacetoacetyl-CoA + NADH + H+ (R04203, EC 1.1.1.35). Catalysed by 3-hydroxyacyl-CoA dehydrogenase / enoyl-CoA hydratase / 3-hydroxybutyryl-CoA epimerase: fadJ; 3-hydroxyacyl-CoA dehydrogenase / enoyl-CoA hydratase / 3-hydroxybutyryl-CoA epimerase / enoyl-CoA isomerase: fadB.
* 2-Methylacetoacetyl-CoA => Propanoyl-CoA + Acetyl-CoA. Propanoyl-CoA + Acetyl-CoA <=> CoA + 2-Methylacetoacetyl-CoA (R00927, EC 2.3.1.16). Catalysed by acetyl-CoA acyltransferase: fadA (C0557_27495).
* Acetyl-CoA <=> Acetoacetyl-CoA. 2 Acetyl-CoA <=> CoA + Acetoacetyl-CoA (R00238, EC 2.3.1.16, 2.3.1.9). Catalysed by acetyl-CoA C-acetyltransferase: C0557_15915, C0557_15935, C0557_21095, C0557_25965; acetyl-CoA acyltransferase: fadA.
* 2-Methylprop-2-enoyl-CoA => (S)-3-Hydroxyisobutyryl-CoA. 2-Methylprop-2-enoyl-CoA + H2O <=> (S)-3-Hydroxyisobutyryl-CoA (R04224, EC 4.2.1.17). Catalysed by 3-hydroxyacyl-CoA dehydrogenase / enoyl-CoA hydratase / 3-hydroxybutyryl-CoA epimerase: fadJ; 3-hydroxyacyl-CoA dehydrogenase / enoyl-CoA hydratase / 3-hydroxybutyryl-CoA epimerase / enoyl-CoA isomerase: fadB.
* (S)-Methylmalonate semialdehyde => Methylmalonate. (S)-Methylmalonate semialdehyde + NAD+ + H2O <=> Methylmalonate + NADH + H+ (R03869, EC 1.2.1.3). Catalysed by aldehyde dehydrogenase (NAD+): C0557_11480.
* 3-Methylcrotonyl-CoA <=> 3-Hydroxyisovaleryl-CoA. 3-Hydroxyisovaleryl-CoA <=> 3-Methylcrotonyl-CoA + H2O (R04137, EC 4.2.1.17). Catalysed by 3-hydroxyacyl-CoA dehydrogenase / enoyl-CoA hydratase / 3-hydroxybutyryl-CoA epimerase: fadJ; 3-hydroxyacyl-CoA dehydrogenase / enoyl-CoA hydratase / 3-hydroxybutyryl-CoA epimerase / enoyl-CoA isomerase: fadB.
* L-Valine <=> 3-Methyl-2-oxobutanoic acid. L-Valine + 2-Oxoglutarate <=> 3-Methyl-2-oxobutanoic acid + L-Glutamate (R01214, EC 2.6.1.42). Catalysed by branched-chain amino acid aminotransferase: C0557_27135.
* L-Isoleucine <=> (S)-3-Methyl-2-oxopentanoic acid. L-Isoleucine + 2-Oxoglutarate <=> (S)-3-Methyl-2-oxopentanoic acid + L-Glutamate (R02199, EC 2.6.1.42). Catalysed by branched-chain amino acid aminotransferase: C0557_27135.
